Glycerolipid metabolism in uncultured Gardnerella sp.
Subsystem of 293424.6 (emmamglass/bacterialvaginosis_interactions), a genome-scale metabolic model of uncultured Gardnerella sp.. It holds 4 reactions and 6 genes.
The model file names no subsystems; reactions are grouped by the subsystem or pathway that their identifiers have in BiGG, VMH, KEGG or MetaCyc, so a group may be only a fragment of its pathway.
Gene identifiers with a prefix, such as ctc:CTC_01943, appear to be sequence matches in KEGG and can belong to other species.

reaction | equation | compartment | EC | gene rule | PMID
rxn06850_c: Phosphatidylglycerol:Membrane-Derived-Oligosaccharide-D-Glucose Glycerophosphotransferase | Phosphatidylglycerol + Diglucosyl-diacylglycerol <-> Glycerophosphoglycoglycerolipid + 1,2-Diacyl-sn-glycerol | cytosol | 2.7.8.20 | ctc:CTC_01943 | -
rxn06219_c: UDPglucose:1,2-diacylglycerol 3-D-glucosyltransferase | UDP-glucose + 1,2-Diacyl-sn-glycerol <-> Glcbeta1->3acyl2Gro + UDP | cytosol | 2.4.1.157, 2.4.1.336 | gvg:HMPREF0421_20434 | -
rxn06139_c: ATP:1,2-diacylglycerol 3-phosphotransferase | ATP + 1,2-Diacyl-sn-glycerol <-> ADP + H+ + 1,2-diacyl-sn-glycerol 3-phosphate | cytosol | 2.7.1.107 | bado:BBMN23_0398 or apr:Apre_0330 | -
rxn00610_c: Sn-Glycerol-3-Phosphate Phosphohydrolase | Glycerol-3-phosphate + H2O -> Glycerol + Phosphate | cytosol | 3.1.3.21 | gom:D7316_01316 or gva:HMPREF0424_0678 | -